Organism: Arabidopsis thaliana
Source: MapMan bin assignment (MapMan store resource 532)

Genes assigned to this bin (6):
- CSLD2 (cellulose-synthase like D2)
- CSLD4 (cellulose synthase like D4)
- CSLD6 (cellulose synthase-like D6)
- CSLD1 (cellulose synthase-like D1)
- CSLD5 (cellulose synthase-like D5)
- CSLD3 (cellulose synthase-like D3)

MapMan bin: Cell wall organisation > hemicellulose > heteromannan > biosynthesis > mannan synthase activities > mannan synthase (CSLD)
Identifier: 21.2.3.1.1.2
Parent bin: Cell wall organisation > hemicellulose > heteromannan > biosynthesis > mannan synthase activities
